Peptidoglycan biosynthesis in Paenibacillus xylanilyticus

Class: Cell wall biogenesis. Proteins placed by automatic annotation (unreviewed entries).

Member: D-alanine--D-alanine ligase (EC 6.3.2.4). Genes: ddl (HP552_18995, A0A7Y6BYJ1), ddl (HP552_10250, A0A7Y6EUG2)
  2 D-alanine + ATP = D-alanyl-D-alanine + ADP + phosphate + H(+) [RHEA:11224]
Member: UDP-N-acetylmuramate dehydrogenase (EC 1.3.1.98). Genes: murB (HP552_16625, A0A7Y6BZ42), murB (HP552_22180, A0A7Y6C0K3)
  UDP-N-acetyl-alpha-D-muramate + NADP(+) = UDP-N-acetyl-3-O-(1-carboxyvinyl)-alpha-D-glucosamine + NADPH + H(+) [RHEA:12248]
Member: glutamate racemase (EC 5.1.1.3). Genes: murI (HP552_32560, A0A7Y6C4K6), racE (HP552_33940, A0A7Y6C540)
  L-glutamate = D-glutamate [RHEA:12813]
Member: UDP-N-acetylmuramoyl-L-alanine--D-glutamate ligase (EC 6.3.2.9). Genes: murD (HP552_22165, A0A7Y6BZV1)
  UDP-N-acetyl-alpha-D-muramoyl-L-alanine + D-glutamate + ATP = UDP-N-acetyl-alpha-D-muramoyl-L-alanyl-D-glutamate + ADP + phosphate + H(+) [RHEA:16429]
Member: UDP-N-acetylglucosamine 1-carboxyvinyltransferase (EC 2.5.1.7). Genes: murA (HP552_22185, A0A7Y6C1P6), murA (HP552_02930, A0A7Y6ERS7), murA (HP552_17305, A0A7Y6EUD0)
  phosphoenolpyruvate + UDP-N-acetyl-alpha-D-glucosamine = UDP-N-acetyl-3-O-(1-carboxyvinyl)-alpha-D-glucosamine + phosphate [RHEA:18681]
Member: UDP-N-acetylmuramate--L-alanine ligase (EC 6.3.2.8). Genes: murC (HP552_04330, A0A7Y6BTG5)
  UDP-N-acetyl-alpha-D-muramate + L-alanine + ATP = UDP-N-acetyl-alpha-D-muramoyl-L-alanine + ADP + phosphate + H(+) [RHEA:23372]
Member: UDP-N-acetylmuramoyl-L-alanyl-D-glutamate--2,6-diaminopimelate ligase (EC 6.3.2.13). Genes: murE (HP552_22150, A0A7Y6BZR3)
  UDP-N-acetyl-alpha-D-muramoyl-L-alanyl-D-glutamate + meso-2,6-diaminopimelate + ATP = UDP-N-acetyl-alpha-D-muramoyl-L-alanyl-gamma-D-glutamyl-meso-2,6-diaminopimelate + ADP + phosphate + H(+) [RHEA:23676]
Member: UDP-N-acetylmuramoyl-tripeptide--D-alanyl-D-alanine ligase (EC 6.3.2.10). Genes: murF (HP552_22155, A0A7Y6BZP6)
  D-alanyl-D-alanine + UDP-N-acetyl-alpha-D-muramoyl-L-alanyl-gamma-D-glutamyl-meso-2,6-diaminopimelate + ATP = UDP-N-acetyl-alpha-D-muramoyl-L-alanyl-gamma-D-glutamyl-meso-2,6-diaminopimeloyl-D-alanyl-D-alanine + ADP + phosphate + H(+) [RHEA:28374]
Member: phospho-N-acetylmuramoyl-pentapeptide-transferase (EC 2.7.8.13). Genes: mraY (HP552_22160, A0A7Y6BZP2)
  UDP-N-acetyl-alpha-D-muramoyl-L-alanyl-gamma-D-glutamyl-meso-2,6-diaminopimeloyl-D-alanyl-D-alanine + di-trans,octa-cis-undecaprenyl phosphate = di-trans,octa-cis-undecaprenyl diphospho-N-acetyl-alpha-D-muramoyl-L-alanyl-D-glutamyl-meso-2,6-diaminopimeloyl-D-alanyl-D-alanine + UMP [RHEA:28386]
Member: undecaprenyldiphospho-muramoylpentapeptide beta-N-acetylglucosaminyltransferase (EC 2.4.1.227). Genes: murG (HP552_22175, A0A7Y6BZP4)
  di-trans,octa-cis-undecaprenyl diphospho-N-acetyl-alpha-D-muramoyl-L-alanyl-D-glutamyl-meso-2,6-diaminopimeloyl-D-alanyl-D-alanine + UDP-N-acetyl-alpha-D-glucosamine = di-trans,octa-cis-undecaprenyl diphospho-[N-acetyl-alpha-D-glucosaminyl-(1->4)]-N-acetyl-alpha-D-muramoyl-L-alanyl-D-glutamyl-meso-2,6-diaminopimeloyl-D-alanyl-D-alanine + UDP + H(+) [RHEA:31227]
Other members. Genes: HP552_02745 (A0A7Y6BTN0), HP552_13500 (A0A7Y6BWK0), amj (HP552_11675, A0A7Y6BXE4), HP552_11220 (A0A7Y6BXK1), HP552_34260 (A0A7Y6C479)
